# Photosynthesis > photophosphorylation > chlororespiration > NADH dehydrogenase-like (NDH) complex > assembly and maintenance > assembly factor (CRR41)

Organism: Elaeis guineensis
Source: MapMan bin assignment (PLAZA 5.0)

Genes assigned to this bin (1):
- p5.00_sc00038_p0163

Identifier: 1.1.8.1.6.8
Parent bin: Photosynthesis > photophosphorylation > chlororespiration > NADH dehydrogenase-like (NDH) complex > assembly and maintenance
